Organism: Anopheles melas. Proteins placed by automatic annotation (unreviewed entries).

Member: fructose-bisphosphatase (EC 3.1.3.11). Genes: AMEC020908 (A0A182UIA2)
  beta-D-fructose 1,6-bisphosphate + H2O = beta-D-fructose 6-phosphate + phosphate [RHEA:11064]
Member: triose-phosphate isomerase (EC 5.3.1.1). Genes: AMEC016709 (A0A182UA61)
  D-glyceraldehyde 3-phosphate = dihydroxyacetone phosphate [RHEA:18585]
Member: pyruvate carboxylase (EC 6.4.1.1). Genes: AMEC009748 (A0A182TWU7)
  hydrogencarbonate + pyruvate + ATP = oxaloacetate + ADP + phosphate + H(+) [RHEA:20844]

Pathway: gluconeogenesis (carbohydrate biosynthesis) in Anopheles melas.
